Organism: Salinivibrio kushneri AL184, genome GCF_005280275.1 (Gammaproteobacteria); 7 of 8 orthologous groups of one pathway present.

- CysN, Sulfate adenylyltransferase large subunit (COG2895; EC 2.7.7.4): FCN78_RS08680 (WP_077659425.1, 470 aa), FCN78_RS11580 (WP_077659304.1, 474 aa)
- CysC, Adenylylsulfate kinase (COG0529; EC 2.7.1.25): FCN78_RS08690 (WP_077659423.1, 210 aa), FCN78_RS11570 (WP_077659303.1, 208 aa)
- CysH, Phosphoadenylyl sulfate (PAPS) reductase (COG0175; EC 1.8.4.8): FCN78_RS08700 (WP_077659421.1, 304 aa), FCN78_RS11585 (WP_046074308.1, 302 aa), FCN78_RS11625 (WP_069361648.1, 259 aa)
- CysJ, Sulfite reductase alpha subunit (flavoprotein) (COG0369; EC 1.8.1.2): FCN78_RS11635 (WP_077659309.1, 602 aa)
- CysI, Sulfite reductase beta subunit (hemoprotein) (COG0155; EC 1.8.1.2): FCN78_RS11630 (WP_077650631.1, 571 aa)
- CysE, Serine acetyltransferase (COG1045; EC 2.3.1.30): FCN78_RS01025 (WP_231637427.1, 277 aa)
- CysK, Cysteine synthase (COG0031; EC 2.5.1.47): FCN78_RS03835 (WP_069361101.1, 322 aa), FCN78_RS04355 (WP_077599300.1, 354 aa), FCN78_RS13910 (WP_077659025.1, 297 aa)
Not found in this genome: MET3 (COG2046)

Pathway or system: Cysteine biosynthesis.
